Organism: Rattus norvegicus (translated from human by orthology)
Evidence: text mining, prediction, high-throughput screens or automatic expansion of pathway diagrams; not curated as such by hand

Text-mined or predicted regulation:
A0A0G2JSI8 induces transcription of [this gene product] [ExTRI, HTRIdb, ReMap, DoRothEA confidence D; PMID 22456197, 20610535]
Transcription factors without a cited paper, each regulates transcription of [this gene product]: A0A0G2K7Q3, A0A8I5ZW83, A0A8I6ADX8, A0A8I6AMA1, A6HB98, A6HID6, A6HL66, A6HRJ3, A6I0N3, A6IXY6, A6JIQ4, A6JL80, A6K2T4, A6K4S7, A6K7B1, A6KC47, Arnt, Atf3, Cebpb, Creb1, Esr2, Esrra, Fosl2, Grhl2, Hsf1, Kdm5b, Klf5, Klf6, Maff, Max, Mitf, Mnt, Mxi1, Ncoa2, Ncoa3, Nme2, Nr1h2, Nr2f6, Nr3c1, Pdx1, Pgr, Prox1, Runx2, Rxra, Setdb1, Sox9, Srebf2, Tcf12, Tcf7l2, Tp53, Twist1, Usf2, Yy1, Zc3h8, Zfp658, Znf143, Znf750 [ReMap, DoRothEA confidence D]; A0A8I5ZMQ8, Esr1, Fos, Foxa1, Gata2, Hnf4a, Prdm14, Zfp263 [PAZAR, ReMap, DoRothEA confidence B]; A6IHU9, Egr1, Foxp1, Gata3 [PAZAR, DoRothEA confidence D]; A6ILF7, Ascl1, Cdx2, Elf3, Nfkb2, Smad3, Snai2, Tead4 [HOCOMOCO, ReMap, DoRothEA confidence C]; B0BMU5 [HOCOMOCO, JASPAR, ReMap, DoRothEA confidence C]; Ep300 [ENCODE-proximal]; Ets1, Fosl1, Hnf4g, Jun, Jund, Mafb, Myod1, Nr2f1 [JASPAR, ReMap, DoRothEA confidence C]; Tfap2c [HOCOMOCO, PAZAR, ReMap, DoRothEA confidence B]

Target: Tacc2
Identifier: A0A0G2K598